UMP biosynthesis via de novo pathway in Clostridium amylolyticum

Class: Pyrimidine metabolism. Proteins placed by automatic annotation (unreviewed entries).

Sub-pathway: (S)-dihydroorotate from bicarbonate
Step 1 of 3: carbamoyl-phosphate synthase (glutamine-hydrolyzing) (EC 6.3.5.5); glutaminase (EC 3.5.1.2). Genes: carA (SAMN05444401_1872, A0A1M6FB33)
  hydrogencarbonate + L-glutamine + 2 ATP + H2O = carbamoyl phosphate + L-glutamate + 2 ADP + phosphate + 2 H(+) [RHEA:18633]
  L-glutamine + H2O = L-glutamate + NH4(+) [RHEA:15889]
Step 1 of 3: carbamoyl-phosphate synthase (glutamine-hydrolyzing) (EC 6.3.5.5); carbamoyl-phosphate synthase (ammonia) (EC 6.3.4.16). Genes: carB (SAMN05444401_1871, A0A1M6FB31)
  hydrogencarbonate + L-glutamine + 2 ATP + H2O = carbamoyl phosphate + L-glutamate + 2 ADP + phosphate + 2 H(+) [RHEA:18633]
  hydrogencarbonate + NH4(+) + 2 ATP = carbamoyl phosphate + 2 ADP + phosphate + 2 H(+) [RHEA:18029]
Step 2 of 3: aspartate carbamoyltransferase (EC 2.1.3.2). Genes: pyrB (SAMN05444401_0136, A0A1M6N8I0)
  carbamoyl phosphate + L-aspartate = N-carbamoyl-L-aspartate + phosphate + H(+) [RHEA:20013]
Step 3 of 3: dihydroorotase (EC 3.5.2.3). Genes: pyrC (SAMN05444401_0138, A0A1M6N8H4)
  (S)-dihydroorotate + H2O = N-carbamoyl-L-aspartate + H(+) [RHEA:24296]

Sub-pathway: orotate from (S)-dihydroorotate (NAD(+) route)
Step 1 of 1: dihydroorotate dehydrogenase (NAD(+)) (EC 1.3.1.14). Genes: pyrD (SAMN05444401_0141, A0A1M6N8R7)
  (S)-dihydroorotate + NAD(+) = orotate + NADH + H(+) [RHEA:13513]
  (S)-dihydroorotate + A = orotate + AH2 [RHEA:18073]

Sub-pathway: UMP from orotate
Step 1 of 2: orotate phosphoribosyltransferase (EC 2.4.2.10). Genes: pyrE (SAMN05444401_0142, A0A1M6N904)
  orotidine 5'-phosphate + diphosphate = orotate + 5-phospho-alpha-D-ribose 1-diphosphate [RHEA:10380]
Step 2 of 2: orotidine-5'-phosphate decarboxylase (EC 4.1.1.23). Genes: pyrF (SAMN05444401_0139, A0A1M6N8L9)
  orotidine 5'-phosphate + H(+) = UMP + CO2 [RHEA:11596]

Not placed at a step:
Other members. Genes: pyrK (SAMN05444401_0140, A0A1M6N929)
